TRANSCRIPTION_REGULATOR_PHD
Gossypium arboreum, PlantGSEA

PHD Transcription Regulator

Genes (55):
- Cotton_A_32494
- Cotton_A_33776
- Cotton_A_10272
- Cotton_A_00711
- Cotton_A_24520
- Cotton_A_17108
- Cotton_A_34279
- Cotton_A_06784
- Cotton_A_12023
- Cotton_A_37303
- Cotton_A_34278
- Cotton_A_02189
- Cotton_A_39589
- Cotton_A_05841
- Cotton_A_30037
- Cotton_A_00491
- Cotton_A_17686
- Cotton_A_40219
- Cotton_A_28349
- Cotton_A_08331
- Cotton_A_15612
- Cotton_A_29457
- Cotton_A_33186
- Cotton_A_30478
- Cotton_A_09533
- Cotton_A_18694
- Cotton_A_09525
- Cotton_A_26306
- Cotton_A_41010
- Cotton_A_21900
- Cotton_A_41014
- Cotton_A_10701
- Cotton_A_00404
- Cotton_A_35658
- Cotton_A_16968
- Cotton_A_20357
- Cotton_A_12789
- Cotton_A_25916
- Cotton_A_18581
- Cotton_A_22568
- Cotton_A_23936
- Cotton_A_19202
- Cotton_A_23158
- Cotton_A_21174
- Cotton_A_20323
- Cotton_A_28040
- Cotton_A_09098
- Cotton_A_17732
- Cotton_A_00226
- Cotton_A_19745
- Cotton_A_10207
- Cotton_A_16970
- Cotton_A_15029
- Cotton_A_12427
- Cotton_A_00490
